long-chain fatty acid activation

Organism: Zea mays NC358
Source: MaizeGDB_E2P2_NC358 E2P2 pathway table (computationally predicted pathway/genome database)

Steps:
1. a long-chain fatty acid + coenzyme A + ATP => a long-chain fatty acyl-CoA + diphosphate + AMP (EC 6.2.1.3; RXN-7904)
   enzyme: long-chain-fatty-acid--CoA ligase, encoded by Zm00037ab083490, Zm00037ab093850, Zm00037ab118950, Zm00037ab122920, Zm00037ab153250, Zm00037ab157670, Zm00037ab158940, Zm00037ab197800, Zm00037ab198660, Zm00037ab202940, Zm00037ab203980, Zm00037ab369460, Zm00037ab380590, Zm00037ab408660, Zm00037ab412280, Zm00037ab415900, Zm00037ab421640, Zm00037ab439150

Genes (18): Zm00037ab083490, Zm00037ab093850, Zm00037ab118950, Zm00037ab122920, Zm00037ab153250, Zm00037ab157670, Zm00037ab158940, Zm00037ab197800, Zm00037ab198660, Zm00037ab202940, Zm00037ab203980, Zm00037ab369460, Zm00037ab380590, Zm00037ab408660, Zm00037ab412280, Zm00037ab415900, Zm00037ab421640, Zm00037ab439150

Identifier: PWY-5143
Synonyms: long-chain acyl-CoA synthetase pathway
Pathway class: Metabolite Activation; Fatty Acid and Lipid Biosynthesis
Evidence in the reference record: experimental

Summary (from the reference record of this pathway):
Acyl-CoA synthetases (ACS) are important in intracellular movements of fatty acids. Intracellular membranes are generally barriers of acyl-CoAs, thus fatty acid transport involves the generation of free fatty acids and subsequent activation to acyl-CoAs after crossing the membrane. Acyl-CoAs are substrates for the biosynthesis of seed storage lipids, membrane lipids, wax, cutin and suberin. In plant cells, ACS activity has been detected in plastids, oil bodies, peroxisomes, mitochondria, and the ER. The Arabidopsis genome has nine functional genes encoding acyl-CoA synthetase[PMID 12177484]. Genetic and biochemical evidence have sorted physiological roles for some of them. The plastidial LACS9 contributes to the activation of de novo synthesized fatty acids during their exporting from the chloroplast[PMID 12177483]. LACS6 and LACS7 are peroxisome-localized and are involved in fatty acids beta-oxidation (fatty acid β-oxidation II (peroxisome)) in the peroxisome[PMID 12366803]. LACS2 is required for cutin biosynthesis (cutin biosynthesis). LACS2 was shown to activate the cutin monomer 16-hydroxypalmitate[PMID 14973169]. The resulted 16-hydroxypalmitoyl-CoA is a substrate for the second hydroxylation to yield another cutin monomer 10,16-dihydroxypalmitate.
